One subsystem of AGORA2 Bacillus pseudofirmus OF4, a genome-scale metabolic model of Bacillus pseudofirmus OF4, version 2.01: 21 reactions and 12 genes.

- 8 H2O + starch, structure 1 (1,6-{7[1,4-Glc], 4[1,4-Glc]}) => 8 D-glucose + starch, structure 2 (1,6-{2[1,4-Glc], [1,4-Glc]}) in the extracellular space. Alpha-Amylase, Extracellular (Strch1 -> Strch2), no gene assigned. MetaNetX MNXR95832.
- H2O + starch, structure 2 (1,6-{2[1,4-Glc], [1,4-Glc]}) => D-glucose + Maltose in the extracellular space. Oligo-1, 6-Glucosidase (Strch2 ->Strch3), Extracellular, no gene assigned. MetaNetX MNXR102084.
- glycogen, structure 2 (glycogenin-1,6-{7[1,4-Glc], 4[1,4-Glc]}) + 8 H2O => 8 D-glucose + glycogen, structure 4 (glycogenin-1,6-{2[1,4-Glc], [1,4-Glc]}) in the extracellular space. Alpha-Amylase, Extracellular (Glygn2 -> Glygn4), no gene assigned. MetaNetX MNXR95833.
- glycogen, structure 4 (glycogenin-1,6-{2[1,4-Glc], [1,4-Glc]}) + H2O => D-glucose + glycogen, structure 5 (glycogenin-2[1,4-Glc]) in the extracellular space. Oligo-1, 6-Glucosidase (Glygn4 -> Glygn5), Extracellular, no gene assigned. MetaNetX MNXR102083.
- glycogen, structure 5 (glycogenin-2[1,4-Glc]) + H2O => Tyr-194 of apo-glycogenin protein (primer for glycogen synthesis) + Maltose in the extracellular space. Glucoamylase, Extracellular (Glygn5 -> Malt), no gene assigned. MetaNetX MNXR100033.
- Dextrin + 5 H2O => 6 D-glucose in the cytosol. Maltodextrin glucosidase (dextrin) (EC 3.2.1.20), encoded by g.1270.peg.3094 or g.1270.peg.4193. MetaNetX MNXR94314.
- H2O + Sucrose 6-phosphate => D-Fructose + D-Glucose 6-phosphate in the cytosol. beta-fructofuranosidase (EC 3.2.1.26), encoded by g.1270.peg.79. MetaNetX MNXR82862.
- ADP alpha-D-glucoside(2-) => ADP + Glycogen + H+ in the cytosol. glycogen synthase (ADPGlc) (EC 2.4.1.21), encoded by g.1270.peg.1575. MetaNetX MNXR80378.
- Glycogen + phosphate => D-Glucose 1-phosphate in the cytosol. glycogen phosphorylase, encoded by g.1270.peg.1891. MetaNetX MNXR93939.
- 3-Phospho-D-glyceroyl phosphate + D-Glucose 1-phosphate <=> 3-Phospho-D-glycerate + Alpha-D-Glucose 1,6-bisphosphate in the cytosol. 3 phospho D glyceroyl phosphate alpha D glucose 1 phosphate 6 phosphotransferase, encoded by g.1270.peg.3887. MetaNetX MNXR33785.
- H2O + Isomaltose, Brachiose => 2 D-glucose in the cytosol. Isomaltose 6-alpha-D-glucanohydrolase (EC 3.2.1.10), encoded by g.1270.peg.3094 or g.1270.peg.4193. MetaNetX MNXR93734.
- H2O + Maltose 6-phosphate => D-Glucose 6-phosphate + D-glucose in the cytosol. maltose-6-phosphate hydrolase (EC 3.2.1.122), encoded by g.1270.peg.1444. MetaNetX MNXR93691.
- H2O + maltoheptaose => D-glucose + Maltohexaose in the cytosol. Maltodextrin glucosidase (maltoheptaose) (EC 3.2.1.1), encoded by g.1270.peg.4193 or g.1270.peg.3094. MetaNetX MNXR94230.
- H2O + Maltohexaose => D-glucose + maltopentaose in the cytosol. Maltodextrin glucosidase (maltohexaose) (EC 3.2.1.1), encoded by g.1270.peg.4193 or g.1270.peg.3094. MetaNetX MNXR94229.
- H2O + maltopentaose => D-glucose + Maltotetraose in the cytosol. Maltodextrin glucosidase (maltopentaose) (EC 3.2.1.1), encoded by g.1270.peg.4193 or g.1270.peg.3094. MetaNetX MNXR93798.
- H2O + Maltotetraose => D-glucose + maltotriose in the cytosol. Maltodextrin glucosidase (maltotetraose) (EC 3.2.1.1), encoded by g.1270.peg.3094 or g.1270.peg.4193. MetaNetX MNXR94228.
- H2O + maltotriose => D-glucose + Maltose in the cytosol. Maltodextrin Glucosidase (Maltotriose) (EC 3.2.1.20), encoded by g.1270.peg.4193 or g.1270.peg.3094. MetaNetX MNXR101619.
- H2O + Maltose => 2 D-glucose in the cytosol. Alpha-Glucosidase (EC 3.2.1.20), encoded by (g.1270.peg.4193 or g.1270.peg.3094) or g.1270.peg.691. KEGG R00028; MetaNetX MNXR101350.
- Acetyl-CoA + Maltose <=> Acetyl-maltose + CoA in the cytosol. maltose O-acetyltransferase (EC 2.3.1.79), encoded by g.1270.peg.2625 or g.1270.peg.2321. MetaNetX MNXR3392.
- Trehalose <=> Maltose in the cytosol. maltose trehalose isomerase (EC 5.4.99.16), encoded by g.1270.peg.593. MetaNetX MNXR3648.
- H2O + alpha,alpha-Trehalose 6-phosphate => D-Glucose 6-phosphate + D-glucose in the cytosol. trehalose-6-phosphate hydrolase (EC 3.2.1.93), encoded by g.1270.peg.1872. MetaNetX MNXR93690.

Subsystem: Starch and sucrose metabolism